RNA processing > pre-mRNA splicing > U2-type-intron-specific major spliceosome > U2 small nuclear ribonucleoprotein particle (snRNP) > splicing factor 3B complex > component SF3B3
Digitaria exilis, MapMan bin assignment (PLAZA 5.0)

Identifier: 16.2.1.2.4.3
Parent bin: RNA processing > pre-mRNA splicing > U2-type-intron-specific major spliceosome > U2 small nuclear ribonucleoprotein particle (snRNP) > splicing factor 3B complex

Genes assigned to this bin (2):
- Dexi1A01G0003460
- Dexi1B01G0003500
